Organism: Geosporobacter ferrireducens IRF9, genome GCF_001750685.1 (Clostridia); 8 of 16 orthologous groups of one pathway present.

- GltA, Citrate synthase (COG0372; EC 2.3.3.16): Gferi_RS25310 (WP_069980888.1, 453 aa)
  oxaloacetate + acetyl-CoA + H2O = citrate + CoA + H(+)
- AcnA, Aconitase A (COG1048; EC 4.2.1.3): Gferi_RS08425 (WP_069975468.1, 766 aa), Gferi_RS25320 (WP_069980890.1, 642 aa)
  citrate = D-threo-isocitrate
- LeuB, Isocitrate dehydrogenase (COG0473; EC 1.1.1.42): Gferi_RS15750 (WP_069978135.1, 355 aa), Gferi_RS25315 (WP_069980889.1, 340 aa)
  D-threo-isocitrate + NADP(+) = 2-oxoglutarate + CO2 + NADPH
- SdhA, Succinate dehydrogenase, flavoprotein subunit (COG1053; EC 1.3.5.1): Gferi_RS05280 (WP_069974586.1, 469 aa), Gferi_RS06100 (WP_236932748.1, 553 aa), Gferi_RS21560 (WP_069980187.1, 669 aa)
  a quinone + succinate = fumarate + a quinol
- TtdA, Fumarate hydratase class I, N-terminal domain (COG1951; EC 4.2.1.2): Gferi_RS16855 (WP_069978534.1, 280 aa)
  (S)-malate = fumarate + H2O
- FumA, Fumarate hydratase class I, C-terminal domain (COG1838; EC 4.2.1.2): Gferi_RS16860 (WP_069978536.1, 194 aa)
  (S)-malate = fumarate + H2O
- Mdh, Malate dehydrogenase (COG0039; EC 1.1.1.37): Gferi_RS06525 (WP_069974816.1, 413 aa)
  (S)-malate + NAD(+) = oxaloacetate + NADH + H(+)
- AllD, Malate dehydrogenase (COG2055; EC 1.1.1.37): Gferi_RS07860 (WP_069975229.1, 333 aa)
  (S)-malate + NAD(+) = oxaloacetate + NADH + H(+)
Not found in this genome: AcnB (COG1049), Icd (COG0538), IcdM (COG2838), SucA (COG0567), SucD (COG0074), SucC (COG0045), SdhB/FrdB (COG0479), FumC (COG0114)

Pathway or system: TCA cycle.
